One subsystem of EMBL GEMs Enterobacter kobei, a genome-scale metabolic model of Enterobacter kobei: 6 reactions and 6 genes.
The model file names no subsystems; reactions are grouped by the subsystem or pathway that their identifiers have in BiGG, VMH, KEGG or MetaCyc, so a group may be only a fragment of its pathway.

1. Beta-glucoside kinase
   ATP + H2O + Cellobiose -> ADP + D-Glucose 6-phosphate + D-Glucose + H+  (cytosol)
   Genes: WP_088221157.1

2. Beta-fructofuranosidase
   H2O + Alpha,alpha'-Trehalose 6-phosphate -> D-Fructose + D-Glucose 6-phosphate  (cytosol)
   Genes: WP_088221242.1

3. Maltose 6  phosphate glucosidase, EC 3.2.1.122
   H2O + Maltose 6'-phosphate -> D-Glucose 6-phosphate + D-Glucose  (cytosol)
   Genes: WP_088219414.1

4. Alpha glucosidase, EC 3.2.1.20
   H2O + Maltose -> 2 D-Glucose  (cytosol)
   Genes: WP_088221764.1

5. Maltose phosphorylase, EC 2.4.1.8
   Maltose + Phosphate -> D-Glucose + Beta D Glucose 1 phosphate  (cytosol)
   Genes: WP_088219847.1

6. Alpha,alpha-trehalase, EC 3.2.1.28
   H2O + Trehalose -> 2 D-Glucose  (extracellular space)
   Genes: WP_088218716.1

Genes: WP_088221157.1, WP_088221242.1, WP_088219414.1, WP_088221764.1, WP_088219847.1, WP_088218716.1

Subsystem: Starch and sucrose metabolism